One subsystem of AGORA2 Acinetobacter nosocomialis WC 487, a genome-scale metabolic model of Acinetobacter nosocomialis WC 487, version 2.01: 3 reactions and 2 genes.

reaction | equation | compartment | EC | gene rule | PMID
Guanine Phosphoribosyltransferase | Guanine + 5-Phospho-alpha-D-ribose 1-diphosphate → GMP + Diphosphate | cytosol | 2.4.2.22, 2.4.2.7, 2.4.2.8 | Acinetobacter_nosocomialis_WC_487__.RAST.CDS.322 | -
Hypoxanthine Phosphoribosyltransferase (Hypoxanthine) | Hypoxanthine + 5-Phospho-alpha-D-ribose 1-diphosphate → IMP + Diphosphate | cytosol | 2.4.2.8 | Acinetobacter_nosocomialis_WC_487__.RAST.CDS.322 | -
uracil phosphoribosyltransferase | 5-Phospho-alpha-D-ribose 1-diphosphate + uracil → Diphosphate + UMP | cytosol | 2.4.2.9 | unknown gene and Acinetobacter_nosocomialis_WC_487__.RAST.CDS.1103 | -

Genes: Acinetobacter_nosocomialis_WC_487__.RAST.CDS.322, Acinetobacter_nosocomialis_WC_487__.RAST.CDS.1103

Subsystem: Nucleotide salvage pathway